A KEGG organism pathway
Organism: Rhodovastum atsumiense (Prokaryotes > Bacteria > Alphaproteobacteria > Rhodovastum)
Derived from the reference map by orthology, which does not show that the pathway is active here.

Reactions:
2,5-Dichloro-carboxymethylenebut-2-en-4-olide => 2,5-Dichloro-4-oxohex-2-enedioate. 2,5-Dichloro-carboxymethylenebut-2-en-4-olide + H2O <=> 2,5-Dichloro-4-oxohex-2-enedioate (R06835, EC 3.1.1.45). Catalysed by carboxymethylenebutenolidase: RHOA_1754, RHOA_6160.
Chloroacetic acid => Glycolate. Chloroacetic acid + H2O <=> Glycolate + Hydrochloric acid (R05287, EC 3.8.1.2, 3.8.1.3). Catalysed by 2-haloacid dehalogenase: RHOA_1257; haloacetate dehalogenase: RHOA_1152.
cis-2-Chloro-4-carboxymethylenebut-2-en-1,4-olide => 2-Chloromaleylacetate. cis-2-Chloro-4-carboxymethylenebut-2-en-1,4-olide + H2O <=> 2-Chloromaleylacetate (R05511, EC 3.1.1.45). Catalysed by carboxymethylenebutenolidase: RHOA_1754, RHOA_6160.
trans-4-Carboxymethylenebut-2-en-4-olide => 2-Maleylacetate. trans-4-Carboxymethylenebut-2-en-4-olide + H2O <=> 2-Maleylacetate (R06838, EC 3.1.1.45). Catalysed by carboxymethylenebutenolidase: RHOA_1754, RHOA_6160.
cis-4-Carboxymethylenebut-2-en-4-olide => 2-Maleylacetate. cis-4-Carboxymethylenebut-2-en-4-olide + H2O <=> 2-Maleylacetate (R03893, EC 3.1.1.45). Catalysed by carboxymethylenebutenolidase: RHOA_1754, RHOA_6160.
Protoanemonin => cis-Acetylacrylate. Protoanemonin + H2O <=> cis-Acetylacrylate (R05510, EC 3.1.1.45). Catalysed by carboxymethylenebutenolidase: RHOA_1754, RHOA_6160.
2,3,5-Trichlorodienelactone => 2,3,5-Trichloromaleylacetate. 2,3,5-Trichlorodienelactone + H2O <=> 2,3,5-Trichloromaleylacetate (R09136, EC 3.1.1.45). Catalysed by carboxymethylenebutenolidase: RHOA_1754, RHOA_6160.

Name of this pathway: Chlorocyclohexane and chlorobenzene degradation - Rhodovastum atsumiense
KEGG pathway rap00361
Class: Metabolism > Xenobiotics biodegradation and metabolism
